Organism: Xenopus tropicalis

Ligands in cell-cell communication lists:
1. LOC101730941: listed by ConnectomeDB2025; inferred from the human pair; PMID 10706119
2. adam17: listed by ConnectomeDB2025; inferred from the human pair; PMID 28794434
3. grn: listed by ConnectomeDB2025; inferred from the human pair; PMID 21393509
4. lta: listed by ConnectomeDB2025; inferred from the human pair; PMID 8387891
5. ltb: listed by ConnectomeDB2025; inferred from the human pair; PMID 7995952
6. pglyrp1: listed by ConnectomeDB2025; inferred from the human pair; PMID 34163464
7. tnf: listed by ConnectomeDB2025; inferred from the human pair; PMID 12887920, 17195449, 19084540, 33495441, 7852363

Receptor: tnfrsf1a